Urea degradation in Psychrobacillus glaciei

Class: Nitrogen metabolism. Proteins placed by automatic annotation (unreviewed entries).

Sub-pathway: CO(2) and NH(3) from urea (urease route)
Step 1 of 1: urease (EC 3.5.1.5). Genes: ureB (PB01_17520, A0A5J6SR06), ureC (PB01_17515, A0A5J6SR54), ureA (PB01_17525, A0A5J6SVW1)
  urea + 2 H2O + H(+) = hydrogencarbonate + 2 NH4(+) [RHEA:20557]
